Organism: Rattus norvegicus

Receptors in cell-cell communication lists:
- Ccrl2: listed by ConnectomeDB2025; inferred from the human pair; PMID 18794339, 27716822
- Cmklr1 (Chemerin-like receptor 1): listed by ConnectomeDB2025; inferred from the human pair; PMID 14530373, 14675762, 14701797, 27716822, 27742615
- Cmklr2 (Chemerin-like receptor 2): listed by ConnectomeDB2025; inferred from the human pair; PMID 18165312, 27716822, 34241650

Ligand: Rarres2